# Solute transport > primary active transport > P-type ATPase superfamily > P4 family > phospholipid flippase complex

Organism: Carpinus fangiana
Source: MapMan bin assignment (PLAZA 5.0)

Solute transport > primary active transport > P-type ATPase superfamily > P4 family > phospholipid flippase complex > P4-type ATPase component ALA (10):
Cfa003553, Cfa004459, Cfa007420, Cfa008790, Cfa010458, Cfa019846, Cfa022828, Cfa023412, Cfa024787, Cfa027199

Solute transport > primary active transport > P-type ATPase superfamily > P4 family > phospholipid flippase complex > regulatory component ALIS (3):
- Cfa000911
- Cfa019372
- Cfa007747

Identifier: 24.1.2.4.1
Parent bin: Solute transport > primary active transport > P-type ATPase superfamily > P4 family
Child terms with annotated genes: Solute transport > primary active transport > P-type ATPase superfamily > P4 family > phospholipid flippase complex > P4-type ATPase component ALA (10); Solute transport > primary active transport > P-type ATPase superfamily > P4 family > phospholipid flippase complex > regulatory component ALIS (3)
